# KEGG_CHLOROPHYLLASE

Organism: Populus trichocarpa
Source: PlantGSEA

chlorophyllase

Genes (3):
Potri.005G214200, Potri.010G082300, Potri.T156100
